# LOC101492981 targets

Organism: Cicer arietinum
Source: PlantRegMap
Method: promoter motif matches that lie in conserved elements or pass the FunTFBS conservation filter

Targets with a functional binding site (FunTFBS) (214):
LOC101488379 LOC101488497 LOC101488572 LOC101488730 LOC101488748 LOC101489049 LOC101489088 LOC101489228 LOC101489389 LOC101489430 LOC101489434 LOC101489437 LOC101489629 LOC101489645 LOC101489677 LOC101489855 LOC101490144 LOC101490717 LOC101491064 LOC101491269 LOC101491342 LOC101491375 LOC101491556 LOC101491612 LOC101491678
LOC101491859 LOC101492048 LOC101492161 LOC101492328 LOC101492626 LOC101492822 LOC101492851 LOC101492903 LOC101492970 LOC101493153 LOC101493431 LOC101493562 LOC101493674 LOC101494057 LOC101494083 LOC101494204 LOC101494250 LOC101494346 LOC101494645 LOC101494696 LOC101494723 LOC101494834 LOC101495046 LOC101495053 LOC101495138
LOC101495580 LOC101495682 LOC101495754 LOC101495755 LOC101495932 LOC101496067 LOC101496572 LOC101496596 LOC101496621 LOC101496637 LOC101496728 LOC101496917 LOC101497136 LOC101497655 LOC101497757 LOC101497837 LOC101498016 LOC101498069 LOC101498259 LOC101498307 LOC101498424 LOC101498507 LOC101498552 LOC101498728 LOC101498771
LOC101499101 LOC101499175 LOC101499709 LOC101499721 LOC101499803 LOC101499815 LOC101499844 LOC101499877 LOC101499961 LOC101500067 LOC101500349 LOC101500368 LOC101500623 LOC101500677 LOC101500721 LOC101500738 LOC101500855 LOC101500888 LOC101501037 LOC101501056 LOC101501102 LOC101501119 LOC101501147 LOC101501264 LOC101501531
LOC101501714 LOC101501795 LOC101502100 LOC101502117 LOC101502203 LOC101502645 LOC101502646 LOC101502783 LOC101502916 LOC101502959 LOC101503062 LOC101503113 LOC101503330 LOC101503398 LOC101503485 LOC101503531 LOC101503569 LOC101503624 LOC101503647 LOC101503912 LOC101504079 LOC101504080 LOC101504210 LOC101504829 LOC101504847
LOC101504963 LOC101505043 LOC101505101 LOC101505199 LOC101505436 LOC101505907 LOC101506002 LOC101506009 LOC101506129 LOC101506191 LOC101506327 LOC101506350 LOC101506400 LOC101506453 LOC101506491 LOC101506671 LOC101506984 LOC101507168 LOC101507218 LOC101507460 LOC101507657 LOC101508043 LOC101508070 LOC101508138 LOC101508412
LOC101508442 LOC101508553 LOC101508606 LOC101508910 LOC101509079 LOC101509142 LOC101509173 LOC101509317 LOC101509427 LOC101509468 LOC101509615 LOC101509759 LOC101509806 LOC101509906 LOC101509924 LOC101510083 LOC101510087 LOC101510167 LOC101510327 LOC101510328 LOC101510352 LOC101510504 LOC101510635 LOC101510709 LOC101510742
LOC101510767 LOC101510772 LOC101510832 LOC101510879 LOC101511153 LOC101511310 LOC101511451 LOC101511582 LOC101511778 LOC101511833 LOC101511954 LOC101511974 LOC101511979 LOC101512016 LOC101512243 LOC101512544 LOC101512933 LOC101513063 LOC101513726 LOC101513943 LOC101514160 LOC101514169 LOC101514212 LOC101514299 LOC101514642
LOC101514680 LOC101514775 LOC101514814 LOC101514976 LOC101515075 LOC101515279 LOC101515427 LOC105852930 LOC105852994 LOC105853059 LOC105853082 LOC105853104 NAC2 TRNAR-UCU

Targets with a motif in a conserved element (336):
LOC101496244, LOC101515416, LOC101513895, LOC101509699, LOC101491857, LOC105852296, LOC101505955, LOC101508062, LOC105851190, LOC101512546, LOC101513839, LOC101509524, LOC101495696, LOC101506255, LOC101493134, psaB, rpl20, LOC101503320, LOC101510490, LOC101494835, LOC101505154, LOC101502372, LOC101504031, LOC101510975, LOC101502654,
LOC101492659, LOC101495849, LOC105851454, LOC101496276, LOC101505904, LOC101510178, LOC101500635, LOC105851140, LOC101507842, LOC105852566, LOC101488731, LOC101508802, LOC101489989, LOC101491177, LOC101505902, LOC101505769, LOC101494376, LOC101510400, LOC101493336, LOC101496773, LOC105852835, LOC101507429, LOC101493112, LOC101503021, LOC101508332,
LOC101496802, LOC101491893, LOC101490297, LOC101512962, LOC101511210, LOC101509634, LOC101512213, LOC101493916, LOC101503922, LOC101490458, LOC101509782, LOC101505641, LOC101506516, LOC101497870, TRNAL-AAG, LOC101497654, LOC101512719, LOC101503101, LOC101493596, LOC101507599, LOC101506499, LOC101506376, LOC101511361, LOC101512075, LOC101499262,
LOC101496169, LOC101496627, LOC101509769, LOC101506630, LOC101498970, LOC101511160, LOC101513296, LOC101488684, LOC105852159, LOC101501050, LOC101494761, LOC101499031, trnI-GAU, LOC101503040, LOC101488229, LOC101498600, LOC101513994, LOC101498530, trnN-GUU, LOC101511638, LOC101505943, LOC101505473, LOC101489778, LOC101493061, LOC101491101,
LOC101514848, LOC101515294, LOC101511731, LOC101494748, HP3, LOC101507937, LOC101501073, LOC101490354, LOC101494449, LOC105851066, LOC101513746, LOC105852429, LOC105852854, LOC101502712, LOC101499025, LOC101513217, LOC101499509, LOC105851518, LOC101506916, LOC101506247, LOC101494315, LOC101492038, TRNAR-ACG, LOC101505272, LOC101508265,
LOC101494973, LOC101492203, LOC101497538, LOC101493488, LOC101500748, LOC101492597, LOC101510720, LOC101489786, LOC101503044, LOC101511268, LOC101488929, LOC101493383, LOC101489612, LOC101498364, LOC101509247, LOC101512899, LOC101508861, LOC101501945, LOC105853117, LOC101511847, LOC101512090, LOC101491519, LOC101506770, LOC101488284, LOC101489543,
psbF, LOC101508361, LOC101503413, LOC101513245, LOC101495981, LOC101489303, LOC101514554, LOC101504472, LOC101506547, LOC101508489, LOC101504994, LOC101509791, LOC101511029, LOC101494578, LOC101510158, LOC101498655, LOC101509628, LOC101503707, LOC101500043, LOC101507351, LOC101489639, LOC101510679, LOC101500353, LOC101495148, LOC101489893,
psbL, LOC101506037, LOC101496737, LOC101503322, TRNAQ-CUG, LOC101498973, TRNAN-GUU, LOC101503084, LOC105852676, LOC101499591, LOC101493448, LOC101506580, LOC101488645, LOC101490681, LOC101498472, LOC101503023, LOC101493445, LOC101512723, LOC101501384, LOC101497481, LOC101514323, LOC101511014, LOC101493769, LOC101499275, LOC101509177,
LOC101502209, LOC101506691, LOC101493541, TRNAT-UGU, LOC101508251, LOC101498516, LOC101503583, LOC101497782, LOC101508139, LOC101488942, LOC101514930, LOC101491954, LOC101513892, LOC101514275, LOC101496434, LOC101503089, LOC101495396, LOC105852954, LOC101495701, LOC101505290, LOC101506431, LOC101506851, psbJ, LOC101506805, LOC101489036,
LOC101492182, LOC101500992, LOC101499084, LOC101489432, rps2, LOC101505386, LOC101511051, LOC101508769, LOC101506240, LOC101494397, LOC101506811, LOC101513941, LOC101493836, LOC101505779, LOC101493757, LOC101504361, LOC101511165, LOC101492437, LOC101511818, LOC101490724, LOC101504772, LOC101491227, LOC101509397, LOC101498525, LOC101490139,
LOC101488329, LOC101515789, LOC101500124, LOC105851888, LOC101490269, LOC101503324, LOC101504412, LOC101494079, LOC101490691, LOC101511394, LOC101495778, LOC101497628, TRNAR-UCG, LOC101515704, LOC105852466, LOC101489379, LOC101513308, LOC101504633, LOC101512710, LOC101492434, LOC101507612, LOC101495506, LOC105851522, LOC105851353, LOC101514273,
LOC101490244, LOC101508494, LOC101500918, TRNAM-CAU, LOC101493860, LOC101511251, LOC101502300, LOC101489419, LOC101491866, LOC101494157, LOC101507104, LOC101505708, LOC101514744, LOC101507266, LOC105851839, LOC101501564, LOC101495136, LOC101493639, LOC101488916, LOC101494068, LOC101499426, LOC101500454, LOC101488218, LOC101502217, LOC101507685,
LOC101510234, LOC101502064, LOC101491216, LOC101494732, LOC101510733, LOC101507213, LOC101489961, LOC101512974, LOC101500381, LOC101497161, LOC101510482, LOC101503317, trnR-ACG, LOC101498105, LOC101509449, LOC101509752, LOC101492109, LOC101515524, LOC101494372, LOC101492297, LOC101488542, LOC101488502, LOC101498733, LOC101493349, LOC101489545,
LOC105851680, LOC101500467, LOC101514150, LOC101503702, LOC101504213, TRNAC-GCA, LOC101511256, LOC101488254, LOC101511203, LOC101488895, LOC105852689

Product: transcription factor TCP21-like
